Organism: Rhabdornis inornatus. Proteins placed by automatic annotation (unreviewed entries).

Sub-pathway: D-glucuronate from myo-inositol
Step 1 of 1: inositol oxygenase (EC 1.13.99.1). Genes: Miox (RHAINO_R13550, A0A7K9LIQ5)
  myo-inositol + O2 = D-glucuronate + H2O + H(+) [RHEA:23696]

Pathway: myo-inositol degradation into D-glucuronate (polyol metabolism) in Rhabdornis inornatus.
